Protein lipoylation via endogenous pathway in Maribellus luteus

Class: Protein modification. Proteins placed by automatic annotation (unreviewed entries).

Sub-pathway: protein N(6)-(lipoyl)lysine from octanoyl-[acyl-carrier-protein]
Step 1 of 2: lipoyl(octanoyl) transferase (EC 2.3.1.181). Genes: lipB (D1614_04135, A0A399T544)
  octanoyl-[ACP] + L-lysyl-[protein] = N(6)-octanoyl-L-lysyl-[protein] + holo-[ACP] + H(+) [RHEA:17665]
Step 2 of 2: lipoyl synthase (EC 2.8.1.8). Genes: lipA (D1614_04140, A0A399T4B9)
  [[Fe-S] cluster scaffold protein carrying a second [4Fe-4S](2+) cluster] + N(6)-octanoyl-L-lysyl-[protein] + 2 oxidized [2Fe-2S]-[ferredoxin] + 2 S-adenosyl-L-methionine + 4 H(+) = [[Fe-S] cluster scaffold protein] + N(6)-[(R)-dihydrolipoyl]-L-lysyl-[protein] + 4 Fe(3+) + 2 hydrogen sulfide + 2 5'-deoxyadenosine + 2 L-methionine + 2 reduced [2Fe-2S]-[ferredoxin] [RHEA:16585]
